Inositol phosphate metabolism - Mycobacterium vicinigordonae
KEGG pathway mgor00562
Organism: Mycobacterium vicinigordonae (Prokaryotes > Bacteria > Actinomycetota > Mycobacterium)
Projected from a reference pathway through KEGG orthologs, so not all of it need apply to this organism.
Class: Metabolism > Carbohydrate metabolism

Reactions
* 1D-myo-Inositol 3-phosphate => myo-Inositol. 1D-myo-Inositol 3-phosphate + H2O <=> myo-Inositol + Orthophosphate (R01187, EC 3.1.3.25). Catalysed by myo-inositol-1(or 4)-monophosphatase: H0P51_11095, H0P51_13000.
* 1-Phosphatidyl-D-myo-inositol => Inositol 1-phosphate. 1-Phosphatidyl-D-myo-inositol + H2O <=> Inositol 1-phosphate + 1,2-Diacyl-sn-glycerol (R03332, EC 3.1.4.3). Catalysed by phospholipase C: H0P51_14295, H0P51_17530, H0P51_18470.
* Inositol 1-phosphate => myo-Inositol. Inositol 1-phosphate + H2O <=> myo-Inositol + Orthophosphate (R01185, EC 3.1.3.25). Catalysed by myo-inositol-1(or 4)-monophosphatase: H0P51_11095, H0P51_13000.
* myo-Inositol <=> 2,4,6/3,5-Pentahydroxycyclohexanone. myo-Inositol + NAD+ <=> 2,4,6/3,5-Pentahydroxycyclohexanone + NADH + H+ (R01183, EC 1.1.1.18). Catalysed by myo-inositol 2-dehydrogenase / D-chiro-inositol 1-dehydrogenase: H0P51_18915.
* 3-Oxopropanoate => Acetyl-CoA. 3-Oxopropanoate + CoA + NAD+ <=> Acetyl-CoA + CO2 + NADH + H+ (R00705, EC 1.2.1.18, 1.2.1.27). Catalysed by malonate-semialdehyde dehydrogenase (acetylating) / methylmalonate-semialdehyde dehydrogenase: H0P51_05380.
* 3-Oxopropanoate => Acetyl-CoA. 3-Oxopropanoate + CoA + NADP+ <=> Acetyl-CoA + CO2 + NADPH + H+ (R00706, EC 1.2.1.18). Catalysed by malonate-semialdehyde dehydrogenase (acetylating) / methylmalonate-semialdehyde dehydrogenase: H0P51_05380.
* Glycerone phosphate => D-Glyceraldehyde 3-phosphate. D-Glyceraldehyde 3-phosphate <=> Glycerone phosphate (R01015, EC 5.3.1.1). Catalysed by triosephosphate isomerase (TIM): H0P51_12170.
* 1D-myo-Inositol 3-phosphate => 1-Phosphatidyl-1D-myo-inositol 3-phosphate. 1D-myo-Inositol 3-phosphate + CDP-diacylglycerol <=> 1-Phosphatidyl-1D-myo-inositol 3-phosphate + CMP (R13328, EC 2.7.8.-). Catalysed by phosphatidylinositol phosphate synthase: H0P51_11465.
* myo-Inositol 4-phosphate => myo-Inositol. myo-Inositol 4-phosphate + H2O <=> myo-Inositol + Orthophosphate (R01186, EC 3.1.3.25). Catalysed by myo-inositol-1(or 4)-monophosphatase: H0P51_11095, H0P51_13000.
* D-Glucose 6-phosphate <=> 1D-myo-Inositol 3-phosphate (R07324, EC 5.5.1.4). Catalysed by myo-inositol-1-phosphate synthase: H0P51_00310.
* 1D-chiro-Inositol <=> 1-Keto-D-chiro-inositol. 1D-chiro-Inositol + NAD+ <=> 1-Keto-D-chiro-inositol + NADH + H+ (R09951, EC 1.1.1.369). Catalysed by myo-inositol 2-dehydrogenase / D-chiro-inositol 1-dehydrogenase: H0P51_18915.

Other genes on the map
* H0P51_06045: acid phosphatase [K21302; EC 3.1.3.64]
